One subsystem of KBase model GCF_000246985.2, a genome-scale metabolic model of Thermococcus litoralis DSM 5473: 21 reactions and 8 genes.
The model file names no subsystems; reactions are grouped by the subsystem or pathway that their identifiers have in BiGG, VMH, KEGG or MetaCyc, so a group may be only a fragment of its pathway.

- ATP + H+ + Cob(I)yrinate diamide ⇌ Triphosphate + Adenosyl cobyrinate diamide in the cytosol. ATP:cob(I)yrinic acid-a,c-diamide Cobeta-adenosyltransferase (EC 2.5.1.17), encoded by cobO [OCC_RS10070].
- ATP + H+ + Cobinamide ⇌ Triphosphate + Adenosyl cobinamide in the cytosol. ATP:cobinamide Cobeta-adenosyltransferase (EC 2.5.1.17), encoded by cobO [OCC_RS10070].
- 1-Aminopropan-2-ol + Adenosylcobyric acid ⇌ H2O + Adenosyl cobinamide in the cytosol. adenosylcobinamide amidohydrolase (EC 3.5.1.90), encoded by OCC_RS08500.
- ATP + 1-Aminopropan-2-ol + Adenosylcobyric acid ⇌ ADP + Phosphate + H+ + Adenosyl cobinamide in the cytosol. adenosylcobyric acid:(R)-1-aminopropan-2-ol ligase (ADP-forming) (EC 6.3.1.10), encoded by cbiB [OCC_RS08560].
- ATP + Adenosyl cobinamide → ADP + H+ + Adenosyl cobinamide phosphate in the cytosol. Adenosyl cobinamide kinase (EC 2.7.1.156), no gene assigned.
- ATP + (R)-1-Aminopropan-2-yl phosphate + Adenosylcobyric acid ⇌ ADP + Phosphate + H+ + Adenosyl cobinamide phosphate in the cytosol. adenosylcobyric acid:(R)-1-aminopropan-2-yl phosphate ligase (EC 6.3.1.10), encoded by cbiB [OCC_RS08560].
- GTP + Adenosyl cobinamide phosphate → PPi + H+ + Adenosylcobinamide-GDP in the cytosol. Adenosyl cobinamide phosphate guanyltransferase (EC 2.7.7.62), no gene assigned.
- alpha-Ribazole + Adenosylcobinamide-GDP ⇌ H+ + GMP + Calomide in the cytosol. Adenosylcobalamin 5'-phosphate synthase (EC 2.7.8.26), encoded by cobS [OCC_RS08535].
- 4 H2O + 4 ATP + 4 L-Glutamine + Adenosyl cobyrinate diamide ⇌ 4 ADP + 4 Phosphate + 4 L-Glutamate + 4 H+ + Adenosylcobyric acid in the cytosol. adenosylcobyric acid synthase (glutamine-hydrolysing) (EC 6.3.5.10), encoded by OCC_RS08515.
- ATP + L-Glutamate + tRNA-Glu → PPi + AMP + H+ + L-Glutamyl-tRNA-Glu in the cytosol. L-Glutamate:tRNA(Glu) ligase (AMP-forming) (EC 6.1.1.17, 6.1.1.24), encoded by OCC_RS01755.
- H+ + L-Threonine phosphate → CO2 + (R)-1-Aminopropan-2-yl phosphate in the cytosol. L-threonine-O-3-phosphate carboxy-lyase (EC 4.1.1.81), encoded by OCC_RS08565.
- Nicotinate ribonucleotide + Dimethylbenzimidazole ⇌ H+ + Niacin + alpha-Ribazole 5'-phosphate in the cytosol. Nicotinate-nucleotide:dimethylbenzimidazole phospho-D-ribosyltransferase (EC 2.4.2.21), encoded by cobT [OCC_RS08505].
- H2O + alpha-Ribazole 5'-phosphate → Phosphate + alpha-Ribazole in the cytosol. alpha-ribazole 5-phosphate phosphatase (EC 3.1.3.73), no gene assigned.
- Protoporphyrin + Fe2+ → Heme + 2 H+ in the cytosol. protoheme ferro-lyase (protoporphyrin-forming) (EC 4.99.1.1), no gene assigned.
- 2 5-Aminolevulinate → 2 H2O + H+ + Porphobilinogen in the cytosol. 5-aminolevulinate hydro-lyase (adding 5-aminolevulinate and cyclizing; porphobilinogen-forming) (EC 4.2.1.24), no gene assigned.
- H2O + 4 Porphobilinogen → 4 NH3 + Hydroxymethylbilane in the cytosol. porphobilinogen:(4-[2-carboxyethyl]-3-[carboxymethyl]pyrrol-2-yl)methyltransferase (hydrolysing) (EC 2.5.1.61, 4.3.1.8), no gene assigned.
- Hydroxymethylbilane → H2O + UroporphyrinogenIII in the cytosol. Hydroxymethylbilane hydro-lyase(cyclizing) (EC 4.2.1.75), no gene assigned.
- 4 H+ + UroporphyrinogenIII → 4 CO2 + CoproporphyrinogenIII in the cytosol. Uroporphyrinogen-III carboxy-lyase (EC 4.1.1.37), no gene assigned.
- 2 S-Adenosyl-L-methionine + UroporphyrinogenIII → 2 S-Adenosyl-homocysteine + H+ + Precorrin 2 in the cytosol. S-Adenosyl-L-methionine:uroporphyrin-III C-methyltransferase (EC 2.1.1.107), no gene assigned.
- NAD + Precorrin 2 → NADH + 2 H+ + Sirohydrochlorin in the cytosol. S-Adenosyl-L-methionine:uroporphyrin-III C-methyltransferase (EC 1.3.1.76), no gene assigned.
- Sirohydrochlorin + Fe2+ → 2 H+ + Siroheme in the cytosol. S-Adenosyl-L-methionine:uroporphyrin-III C-methyltransferase (EC 4.99.1.4), no gene assigned.

Subsystem: Porphyrin and chlorophyll metabolism